Pathway: Thiamine metabolism - Staphylococcus debuckii
KEGG pathway sdb00730
Organism: Staphylococcus debuckii (Prokaryotes > Bacteria > Bacilli > Staphylococcus)
Projected from a reference pathway through KEGG orthologs, so not all of it need apply to this organism.
Class: Metabolism > Metabolism of cofactors and vitamins

[Thiamine salvage pathway, HMP/HET => TMP (module M00899, complete in this genome)]
1. 5-(2-Hydroxyethyl)-4-methylthiazole => 4-Methyl-5-(2-phosphooxyethyl)thiazole. ATP + 5-(2-Hydroxyethyl)-4-methylthiazole <=> ADP + 4-Methyl-5-(2-phosphooxyethyl)thiazole (R04448, EC 2.7.1.50). Catalysed by hydroxyethylthiazole kinase: CNQ82_09885.
2. New starting compound: 4-Amino-5-hydroxymethyl-2-methylpyrimidine => 4-Amino-2-methyl-5-(phosphooxymethyl)pyrimidine. ATP + 4-Amino-5-hydroxymethyl-2-methylpyrimidine <=> ADP + 4-Amino-2-methyl-5-(phosphooxymethyl)pyrimidine (R03471, EC 2.7.1.49). Catalysed by hydroxymethylpyrimidine/phosphomethylpyrimidine kinase: thiD (CNQ82_09890).
3. 4-Amino-2-methyl-5-(phosphooxymethyl)pyrimidine => 4-Amino-5-hydroxymethyl-2-methylpyrimidine diphosphate. ATP + 4-Amino-2-methyl-5-(phosphooxymethyl)pyrimidine <=> ADP + 4-Amino-5-hydroxymethyl-2-methylpyrimidine diphosphate (R04509, EC 2.7.4.7). Catalysed by hydroxymethylpyrimidine/phosphomethylpyrimidine kinase: thiD.
4. 4-Amino-5-hydroxymethyl-2-methylpyrimidine diphosphate + 4-Methyl-5-(2-phosphooxyethyl)thiazole => Thiamin monophosphate. 4-Amino-5-hydroxymethyl-2-methylpyrimidine diphosphate + 4-Methyl-5-(2-phosphooxyethyl)thiazole <=> Diphosphate + Thiamin monophosphate (R03223, EC 2.5.1.3). Catalysed by thiamine-phosphate pyrophosphorylase: CNQ82_09880.

[Thiamine biosynthesis, prokaryotes, AIR (+ DXP/glycine) => TMP/TPP (module M00895, partly present)]
1. Sulfur-carrier protein => Adenylyl-[sulfur-carrier protein]. Sulfur-carrier protein + ATP <=> Adenylyl-[sulfur-carrier protein] + Diphosphate (R07459, EC 2.7.7.73). Catalysed by sulfur carrier protein ThiS adenylyltransferase: CNQ82_03135.
2. Adenylyl-[sulfur-carrier protein] => Thiocarboxy-[sulfur-carrier protein]. [Enzyme]-S-sulfanylcysteine + Adenylyl-[sulfur-carrier protein] + Reduced acceptor <=> AMP + Thiocarboxy-[sulfur-carrier protein] + [Enzyme]-cysteine + Acceptor (R07461, EC 2.8.1.4). Catalysed by tRNA uracil 4-sulfurtransferase: thiI (CNQ82_08405).
3. New starting compound: Glycine => Iminoglycine. Glycine + Oxygen <=> Iminoglycine + Hydrogen peroxide (R07463, EC 1.4.3.19). Catalysed by glycine oxidase: thiO (CNQ82_03150).
4. 1-Deoxy-D-xylulose 5-phosphate + Iminoglycine + Thiocarboxy-[sulfur-carrier protein] => 2-[(2R,5Z)-2-Carboxy-4-methylthiazol-5(2H)-ylidene]ethyl phosphate. 1-Deoxy-D-xylulose 5-phosphate + Iminoglycine + Thiocarboxy-[sulfur-carrier protein] <=> 2-[(2R,5Z)-2-Carboxy-4-methylthiazol-5(2H)-ylidene]ethyl phosphate + Sulfur-carrier protein + 2 H2O (R10247, EC 2.8.1.10). Catalysed by thiazole synthase: CNQ82_03140.
5. 2-[(2R,5Z)-2-Carboxy-4-methylthiazol-5(2H)-ylidene]ethyl phosphate <=> 2-(2-Carboxy-4-methylthiazol-5-yl)ethyl phosphate (R09977, EC 5.3.99.10). Catalysed by thiazole tautomerase (transcriptional regulator TenI): CNQ82_03155.
6. New starting compound: Aminoimidazole ribotide => 4-Amino-2-methyl-5-(phosphooxymethyl)pyrimidine. Aminoimidazole ribotide + S-Adenosyl-L-methionine <=> 4-Amino-2-methyl-5-(phosphooxymethyl)pyrimidine + 5'-Deoxyadenosine + L-Methionine + Formate + CO (R03472, EC 4.1.99.17). Catalysed by phosphomethylpyrimidine synthase: thiC (CNQ82_04715).
7. 4-Amino-2-methyl-5-(phosphooxymethyl)pyrimidine => 4-Amino-5-hydroxymethyl-2-methylpyrimidine diphosphate. Reaction R04509 (thiD), as in step 3 of module M00899.
8. 4-Amino-5-hydroxymethyl-2-methylpyrimidine diphosphate + 2-(2-Carboxy-4-methylthiazol-5-yl)ethyl phosphate => Thiamin monophosphate. 4-Amino-5-hydroxymethyl-2-methylpyrimidine diphosphate + 2-(2-Carboxy-4-methylthiazol-5-yl)ethyl phosphate <=> Thiamin monophosphate + Diphosphate + CO2 (R10712, EC 2.5.1.3). Catalysed by thiamine-phosphate pyrophosphorylase: CNQ82_09880.
9. Thiamin monophosphate => Thiamin diphosphate. Reaction R00617. No gene is listed for this step.

[Further reactions]
- Thiamin monophosphate => Thiamine. Thiamin monophosphate + H2O <=> Thiamine + Orthophosphate (R02135, EC 3.1.3.100). Catalysed by ribosome biogenesis GTPase / thiamine phosphate phosphatase: rsgA (CNQ82_06070).
- Thiamine => Thiamin diphosphate. ATP + Thiamine <=> AMP + Thiamin diphosphate (R00619, EC 2.7.6.2). Catalysed by thiamine pyrophosphokinase: CNQ82_06080.
- Thiamin diphosphate => Thiamin monophosphate. Thiamin diphosphate + H2O <=> Thiamin monophosphate + Orthophosphate (R00615, EC 3.6.1.-). Catalysed by ribosome biogenesis GTPase / thiamine phosphate phosphatase: rsgA.
- Thiamin diphosphate => Thiamin triphosphate. Thiamin diphosphate + ADP <=> Thiamin triphosphate + AMP (R11319, EC 2.7.4.3). Catalysed by adenylate kinase: CNQ82_10575.
- Thiamine => 4-Amino-5-hydroxymethyl-2-methylpyrimidine + 5-(2-Hydroxyethyl)-4-methylthiazole. Thiamine + H2O <=> 4-Amino-5-hydroxymethyl-2-methylpyrimidine + 5-(2-Hydroxyethyl)-4-methylthiazole + H+ (R02133, EC 3.5.99.2). Catalysed by thiaminase (transcriptional activator TenA): tenA (CNQ82_02330), tenA (CNQ82_09895).
- N-Formyl-4-amino-5-aminomethyl-2-methylpyrimidine => 4-Amino-5-aminomethyl-2-methylpyrimidine. N-Formyl-4-amino-5-aminomethyl-2-methylpyrimidine + H2O <=> 4-Amino-5-aminomethyl-2-methylpyrimidine + Formate (R11313, EC 3.5.1.-). Catalysed by formylaminopyrimidine deformylase: CNQ82_11720.
- 4-Amino-5-aminomethyl-2-methylpyrimidine => 4-Amino-5-hydroxymethyl-2-methylpyrimidine. 4-Amino-5-aminomethyl-2-methylpyrimidine + H2O <=> 4-Amino-5-hydroxymethyl-2-methylpyrimidine + Ammonia (R09993, EC 3.5.99.2). Catalysed by thiaminase (transcriptional activator TenA): tenA.
- [Enzyme]-cysteine + L-Cysteine => [Enzyme]-S-sulfanylcysteine. [Enzyme]-cysteine + L-Cysteine <=> [Enzyme]-S-sulfanylcysteine + L-Alanine (R07460, EC 2.8.1.7). Catalysed by cysteine desulfurase: CNQ82_08000, CNQ82_08410, CNQ82_08835.

[Modules complete in this genome]
- Thiamine salvage pathway, HMP/HET => TMP (M00899)
